2-deoxy-D-ribose 1-phosphate degradation in Paenibacillus yonginensis

Class: Carbohydrate degradation. Proteins placed by automatic annotation (unreviewed entries).

Sub-pathway: D-glyceraldehyde 3-phosphate and acetaldehyde from 2-deoxy-alpha-D-ribose 1-phosphate
Step 2 of 2: deoxyribose-phosphate aldolase (EC 4.1.2.4). Genes: deoC (AWM70_15645, A0A1B1N329)
  2-deoxy-D-ribose 5-phosphate = D-glyceraldehyde 3-phosphate + acetaldehyde [RHEA:12821]
